Protoporphyrin-IX biosynthesis in Phytopseudomonas straminea

Class: Porphyrin-containing compound metabolism. Proteins placed by automatic annotation (unreviewed entries).

Sub-pathway: 5-aminolevulinate from L-glutamyl-tRNA(Glu)
Step 1 of 2: glutamyl-tRNA reductase (EC 1.2.1.70). Genes: hemA (SAMN05216372_10757, A0A1I1X5T6)
  (S)-4-amino-5-oxopentanoate + tRNA(Glu) + NADP(+) = L-glutamyl-tRNA(Glu) + NADPH + H(+) [RHEA:12344]
Step 2 of 2: glutamate-1-semialdehyde 2,1-aminomutase (EC 5.4.3.8). Genes: hemL (SAMN05216372_104237, A0A1I1VJK3)
  (S)-4-amino-5-oxopentanoate = 5-aminolevulinate [RHEA:14265]

Sub-pathway: coproporphyrinogen-III from 5-aminolevulinate
Step 1 of 4: porphobilinogen synthase (EC 4.2.1.24). Genes: SAMN05216372_10911 (A0A1I1XVZ1)
  2 5-aminolevulinate = porphobilinogen + 2 H2O + H(+) [RHEA:24064]
Step 2 of 4: hydroxymethylbilane synthase (EC 2.5.1.61). Genes: hemC (SAMN05216372_101350, A0A1I1RNJ9)
  4 porphobilinogen + H2O = hydroxymethylbilane + 4 NH4(+) [RHEA:13185]
Step 3 of 4: uroporphyrinogen-III synthase (EC 4.2.1.75). Genes: SAMN05216372_101349 (A0A1I1RNH2)
  hydroxymethylbilane = uroporphyrinogen III + H2O [RHEA:18965]
Step 4 of 4: uroporphyrinogen decarboxylase (EC 4.1.1.37). Genes: hemE (SAMN05216372_101318, A0A1I1RM28)
  uroporphyrinogen III + 4 H(+) = coproporphyrinogen III + 4 CO2 [RHEA:19865]

Sub-pathway: protoporphyrinogen-IX from coproporphyrinogen-III (AdoMet route)
Step 1 of 1: coproporphyrinogen dehydrogenase (EC 1.3.98.3). Genes: SAMN05216372_102268 (A0A1I1T375)
  coproporphyrinogen III + 2 S-adenosyl-L-methionine = protoporphyrinogen IX + 2 5'-deoxyadenosine + 2 L-methionine + 2 CO2 [RHEA:15425]

Sub-pathway: protoporphyrinogen-IX from coproporphyrinogen-III (O2 route)
Step 1 of 1: coproporphyrinogen oxidase (EC 1.3.3.3). Genes: hemF (SAMN05216372_101738, A0A1I1SFS7)
  coproporphyrinogen III + O2 + 2 H(+) = protoporphyrinogen IX + 2 CO2 + 2 H2O [RHEA:18257]

Sub-pathway: protoporphyrin-IX from protoporphyrinogen-IX
Step 1 of 1. Genes: SAMN05216372_11387 (A0A1I1Z3T1), SAMN05216372_11613 (A0A1I1ZMU8)
  protoporphyrinogen IX + 3 A = protoporphyrin IX + 3 AH2 [RHEA:62000]
